Organism: Utricularia gibba
Source: MapMan bin assignment (PLAZA 5.0)

Subgroup 1 (16):
unitig_0.g1264 unitig_21.g20848 unitig_22.g5355 unitig_22.g6679 unitig_32.g10957 unitig_32.g10958 unitig_37.g12253 unitig_578.g15925 unitig_578.g15926 unitig_60.g25817 unitig_61.g26387 unitig_699.g19021 unitig_744.g24283 unitig_747.g21719 unitig_8.g3311 unitig_8.g3802

Subgroup 2 (1):
unitig_60.g25589

MapMan bin: Multi-process regulation > Rop-GTPase regulatory system > RopGEF guanine nucleotide exchange factor activities
Identifier: 27.4.3
Parent bin: Multi-process regulation > Rop-GTPase regulatory system
Child terms with annotated genes: Multi-process regulation > Rop-GTPase regulatory system > RopGEF guanine nucleotide exchange factor activities > exchange factor (PRONE) (16); Multi-process regulation > Rop-GTPase regulatory system > RopGEF guanine nucleotide exchange factor activities > exchange factor (DHR2) (1)
